Organism: Trichoderma longibrachiatum ATCC 18648. Proteins placed by automatic annotation (unreviewed entries).

Sub-pathway: CTP from UDP
Step 2 of 2: CTP synthase (glutamine hydrolyzing) (EC 6.3.4.2). Genes: M440DRAFT_1357012 (A0A2T4C223)
  UTP + L-glutamine + ATP + H2O = CTP + L-glutamate + ADP + phosphate + 2 H(+) [RHEA:26426]

Pathway: CTP biosynthesis via de novo pathway (pyrimidine metabolism) in Trichoderma longibrachiatum ATCC 18648.
